Pathway: Carbapenem biosynthesis - Tsukamurella sp. PLM1
KEGG pathway tsd00332
Organism: Tsukamurella sp. PLM1 (Prokaryotes > Bacteria > Actinomycetota > Tsukamurella)
Projected from a reference pathway through KEGG orthologs, so not all of it need apply to this organism.
Class: Metabolism > Biosynthesis of other secondary metabolites

Reactions
- L-Glutamate => L-Glutamyl 5-phosphate. ATP + L-Glutamate <=> ADP + L-Glutamyl 5-phosphate (R00239, EC 2.7.2.11). Catalysed by glutamate 5-kinase: proB (MTP03_16800).
- L-Glutamyl 5-phosphate => L-Glutamate 5-semialdehyde. L-Glutamate 5-semialdehyde + Orthophosphate + NADP+ <=> L-Glutamyl 5-phosphate + NADPH + H+ (R03313, EC 1.2.1.41). Catalysed by glutamate-5-semialdehyde dehydrogenase: proA (MTP03_32530).
